Jasmonic acid signaling

Organism: Populus trichocarpa
Source: Plant Reactome R-PTI-6787011

Inferred computationally, by protein orthology, from the curated rice pathway; names of forms and residue numbers follow that pathway's proteins.

Part of: Hormone signaling, transport, and metabolism

Steps (the source gives no order; links and order are inferred where one step's product is used by another):

Reaction 1: JAZ/MYC binds NINJA
JAZ/MYC complex + NINJA -> JAZ/MYC/NINJA complex
Location: nucleoplasm
Where:
  JAZ/MYC complex = complex of Ghost homologue of JAZ, MYC like
  MYC like = any of Homologues of MYC like (OS01G0235700), Homologues of MYC2
  Homologues of MYC like (OS01G0235700) = any of LOC7497257, LOC7486777, LOC7476894, LOC7479984
  Homologues of MYC2 = any of LOC18094165, LOC18096974
  NINJA = any of Homologues of NINJA (Os03g0419100), Homologues of NINJA (Os05g0558800)
  Homologues of NINJA (Os03g0419100) = any of LOC7472596, LOC18101467, LOC18102630, LOC7467901
  Homologues of NINJA (Os05g0558800) = any of LOC7488933, LOC18111103
  JAZ/MYC/NINJA complex = complex of JAZ/MYC complex, NINJA
Followed by: step 2

Reaction 2: JAZ/MYC/NINJA binds TPL
JAZ/MYC/NINJA complex + TPL -> JAZ/MYC/NINJA/TPL complex
Location: nucleoplasm
Where:
  TPL = any of Homologues of TPL/TPR1 (Os01g0254100), LOC18104205
  Homologues of TPL/TPR1 (Os01g0254100) = any of LOC7471517, LOC7481713
  JAZ/MYC/NINJA/TPL complex = complex of JAZ/MYC/NINJA complex, TPL
Followed by: step 3

Reaction 3: JAZ/MYC/NINJA/TPL binds HDA19
JAZ/MYC/NINJA/TPL complex + HDA19 like -> JAZ/MYC/NINJA/TPL - HDA19
Location: nucleoplasm
Where:
  HDA19 like = any of Homologues of HDA19 (OS02G0214900), Homologues of HDA19 (Os08g0344100)
  Homologues of HDA19 (OS02G0214900) = any of LOC7496475, LOC18098185
  Homologues of HDA19 (Os08g0344100) = any of LOC7453794, LOC7456903
  JAZ/MYC/NINJA/TPL - HDA19 = complex of JAZ/MYC/NINJA/TPL complex, HDA19 like
Followed by: step 4

Reaction 4: MYC induced transcription of JA induced genes
MYC like -> MYC induced transcription
Location: nucleoplasm
Inhibitors (-): JAZ/MYC/NINJA/TPL - HDA19

Reaction 5: Jasmonate conjugation
(-)-jasmonate + ATP + L-Ile -> Jasmonyl-isoleucine + AMP + PPi
Location: cytosol
Enzyme or catalyst: Jasmonyl-isoleucine synthetase, ligase activity, forming carbon-nitrogen bonds (EC 6.3)
Where:
  L-Ile = L-isoleucine zwitterion
  Jasmonyl-isoleucine = (-)-Jasmonoyl-L-isoleucine
  Jasmonyl-isoleucine synthetase = any of Homologues of JAR1 (Os01g0221100), LOC7457980
  Homologues of JAR1 (Os01g0221100) = any of LOC7497237, LOC7494139
Followed by: step 6

Reaction 6: COI1 binds JA-Ile conjugate
Homologues of Os01g0853400 [cytosol] + Jasmonyl-isoleucine [cytosol] -> COI1 bound to JA-Ile [cytoplasm]
Where:
  Homologues of Os01g0853400 = any of LOC7490347, LOC7494475
  COI1 bound to JA-Ile = complex of jasmonoyl-isoleucine, Homologues of Os01g0853400
  jasmonoyl-isoleucine = (-)-Jasmonoyl-L-isoleucine

Reaction 7: Transcription of OsOPR
Homologues of OsOPR7 (Os08g0459600) -> Transcription of OsOPR
Location: nucleoplasm
Positive regulators: MYC like
Inhibitors (-): JAZ/MYC complex
Where:
  Homologues of OsOPR7 (Os08g0459600) = any of LOC18098208, LOC18107699, LOC18100347

Reaction 8: SLR1 (Os03g0707600) [cytosol] Transcription repression by SLR1 [nucleoplasm]
Homologues of SLR1 (Os03g0707600) [cytosol] -> Transcription repression by SLR1 [nucleoplasm]
Where:
  Homologues of SLR1 (Os03g0707600) = any of LOC7475521, LOC7482891

Reaction 9: ORA59/ERF Like [nucleoplasm] upregulation of ERF [nucleoplasm]
Homologues of ORA59/ERF Like (Os03g0150200) -> upregulation of ERF
Location: nucleoplasm
Where:
  Homologues of ORA59/ERF Like (Os03g0150200) = any of LOC7460797, LOC7476909, LOC18101602, LOC7471972

Members (33): LOC18094165, LOC18096974, LOC18098185, LOC18098208, LOC18100347, LOC18101467, LOC18101602, LOC18102630, LOC18104205, LOC18107699, LOC18111103, LOC7453794, LOC7456903, LOC7457980, LOC7460797, LOC7467901, LOC7471517, LOC7471972, LOC7472596, LOC7475521, LOC7476894, LOC7476909, LOC7479984, LOC7481713, LOC7482891, LOC7486777, LOC7488933, LOC7490347, LOC7494139, LOC7494475, LOC7496475, LOC7497237, LOC7497257